Organism: Calamus simplicifolius
Source: MapMan bin assignment (PLAZA 5.0)

Genes assigned to this bin (1):
- CALSI_Maker00002587

MapMan bin: Cell cycle organisation > mitosis and meiosis > sister chromatid separation > spindle assembly checkpoint machinery > checkpoint protein (MAD3/BUBR1)
Identifier: 13.3.4.5.5
Parent bin: Cell cycle organisation > mitosis and meiosis > sister chromatid separation > spindle assembly checkpoint machinery
